Cell cycle

Organism: Ananas comosus
Source: Plant Reactome R-ACO-9640670; GO: cell cycle (GO:0007049)

Inferred computationally, by protein orthology, from the curated rice pathway; names of forms and residue numbers follow that pathway's proteins.

Part of: Cellular processes
Contains the pathways:
- Mitosis

Genes (sub-pathways included) (56): Aco000291.1.path1, Aco000704.1.path1, Aco000972.1.path1, Aco003042.1.path1, Aco003287.1.path1, Aco003691.1.path1, Aco004017.1.path1, Aco004143.1.path1, Aco004563.1.path1, Aco004660.1.path1, Aco006355.1.path1, Aco006781.1.path1, Aco007909.1.path1, Aco009249.1.path1, Aco009547.1.path1, Aco010397.1.path1, Aco011552.1.path1, Aco014102.1.path1, Aco016193.1.path1, Aco016808.1.path1, Aco016866.1.path1, Aco017032.1.path1, Aco017237.1.path1, Aco018220.1.path1, Aco021133.1.path1, Aco023254.1.path1, Aco026079.1.path1, Aco027574.1.path1, Aco028454.1.path1, Aco028935.1.path1, LOC109707020, LOC109707101, LOC109707416, LOC109707716, LOC109707929, LOC109708515, LOC109708802, LOC109710910, LOC109712012, LOC109713717, LOC109714195, LOC109714558, LOC109715853, LOC109719231, LOC109719779, LOC109720884, LOC109722468, LOC109722632, LOC109722640, LOC109722784, LOC109723263, LOC109723369, LOC109723678, LOC109726278, LOC109727804, LOC109729074